L-phenylalanine degradation in Bodo saltans

Class: Amino-acid degradation. Proteins placed by automatic annotation (unreviewed entries).

Sub-pathway: acetoacetate and fumarate from L-phenylalanine
Step 6 of 6: fumarylacetoacetase (EC 3.7.1.2). Genes: BSAL_81380 (A0A0S4J1G9), BSAL_80270 (A0A0S4J2V3)
  4-fumarylacetoacetate + H2O = acetoacetate + fumarate + H(+) [RHEA:10244]

Not placed at a step:
Other members. Genes: BSAL_09310 (A0A0S4J710), BSAL_09315 (A0A0S4JFP8)
